Organism: Arenimonas oryziterrae DSM 21050 = YC6267. Proteins placed by automatic annotation (unreviewed entries).

Member: anhydro-N-acetylmuramic acid kinase (EC 2.7.1.170). Genes: anmK (N789_08540, A0A091AXJ5)
  1,6-anhydro-N-acetyl-beta-muramate + ATP + H2O = N-acetyl-D-muramate 6-phosphate + ADP + H(+) [RHEA:24952]

Pathway: 1,6-anhydro-N-acetylmuramate degradation (amino-sugar metabolism) in Arenimonas oryziterrae DSM 21050 = YC6267.
